Organism: Brassica napus
Source: MapMan bin assignment (PLAZA 5.0)

Synthase (9):
A08p24160, C02p23750, A02p14650, A07p32200, C06p42000, C06p37970, C03p25490, A07p34510, C03p77150

Acyltransferase (2):
A03p34160, C03p41550

Synthase (8):
A01p00720 A02p00370 A04p16750 A09p57690 C01p00820 C02p04310 C04p51300 C08p40890

Kinase activities (92):
A01p04950, A01p39440, A02p17090, A02p21780, A02p32260, A02p43140, A03p22990, A03p23130, A03p35570, A03p38730, A04p03640, A04p31230, A04p34390, A05p02120, A05p20670, A05p39120, A06p02740, A06p03880, A06p07680, A06p30780, A06p35030, A06p42810, A06p44170, A07p23170, A07p37410,
A08p27270, A08p28700, A09p00140, A09p06580, A09p14370, A09p14680, A09p17130, A09p17490, A09p23570, A09p32180, A09p39750, A09p49480, A09p49880, A09p55210, A09p64750, A10p00510, A10p04780, C01p05400, C01p05870, C01p50270, C02p28530, C02p35080, C02p49860, C02p63120, C03p00050,
C03p27260, C03p27560, C03p30630, C03p43210, C03p46870, C03p62200, C03p72540, C04p02530, C04p25930, C04p25940, C04p35590, C04p68600, C04p72190, C05p00540, C05p09270, C05p11450, C05p24620, C05p34900, C05p51030, C05p51050, C05p58140, C06p04080, C06p06220, C06p11750, C06p23940,
C06p45120, C07p32330, C07p34270, C07p43510, C08p21220, C08p31860, C08p32240, C08p38150, C08p48450, C08p49300, C09p00760, C09p07320, C09p17290, C09p17770, C09p21200, C09p21800, C09p30410

Kinase activities (35):
A01p04570, A03p06920, A03p07930, A03p32580, A03p45240, A03p62310, A05p04130, A06p40750, A08p17400, A08p17430, A08p28610, A09p07430, A09p20000, A10p22460, A10p23790, A10p29120, BNapus_Darmor_BZH_scaffold_119p00140, BNapus_Darmor_BZH_scaffold_133p00160, BNapus_Darmor_BZH_scaffold_97p00290, C01p04960, C03p07910, C03p09140, C03p39660, C03p56100, C03p86420,
C04p04900, C07p21730, C07p37150, C07p59870, C08p21380, C09p08340, C09p25370, C09p60310, C09p62100, C09p69510

MapMan bin: Multi-process regulation > phosphatidylinositol and inositol phosphate system > biosynthesis
Identifier: 27.5.1
Parent bin: Multi-process regulation > phosphatidylinositol and inositol phosphate system
Child terms with annotated genes: Multi-process regulation > phosphatidylinositol and inositol phosphate system > biosynthesis > phosphatidylinositol synthase (PIS) (9); Multi-process regulation > phosphatidylinositol and inositol phosphate system > biosynthesis > lyso-phosphatidylinositol acyltransferase (LPIAT) (2); Multi-process regulation > phosphatidylinositol and inositol phosphate system > biosynthesis > myo-inositol-1-phosphate synthase (MIPS) (8); Multi-process regulation > phosphatidylinositol and inositol phosphate system > biosynthesis > phosphatidylinositol kinase activities (92); Multi-process regulation > phosphatidylinositol and inositol phosphate system > biosynthesis > inositol phosphate kinase activities (35)
